Peptidoglycan biosynthesis in Petrotoga sibirica

Class: Cell wall biogenesis. Proteins placed by automatic annotation (unreviewed entries).

Member: D-alanine--D-alanine ligase (EC 6.3.2.4). Genes: ddl (C8D74_10230, A0A4R8EX12)
  2 D-alanine + ATP = D-alanyl-D-alanine + ADP + phosphate + H(+) [RHEA:11224]
Member: UDP-N-acetylmuramate dehydrogenase (EC 1.3.1.98). Genes: murB (C8D74_101153, A0A4V3GR33)
  UDP-N-acetyl-alpha-D-muramate + NADP(+) = UDP-N-acetyl-3-O-(1-carboxyvinyl)-alpha-D-glucosamine + NADPH + H(+) [RHEA:12248]
Member: UDP-N-acetylmuramoyl-L-alanine--D-glutamate ligase (EC 6.3.2.9). Genes: murD (C8D74_10568, A0A4R8EUQ2)
  UDP-N-acetyl-alpha-D-muramoyl-L-alanine + D-glutamate + ATP = UDP-N-acetyl-alpha-D-muramoyl-L-alanyl-D-glutamate + ADP + phosphate + H(+) [RHEA:16429]
Member: UDP-N-acetylglucosamine 1-carboxyvinyltransferase (EC 2.5.1.7). Genes: murA (C8D74_10422, A0A4V3GQS2)
  phosphoenolpyruvate + UDP-N-acetyl-alpha-D-glucosamine = UDP-N-acetyl-3-O-(1-carboxyvinyl)-alpha-D-glucosamine + phosphate [RHEA:18681]
Member: UDP-N-acetylmuramate--L-alanine ligase (EC 6.3.2.8). Genes: C8D74_10241 (A0A4R8F3G3)
  UDP-N-acetyl-alpha-D-muramate + L-alanine + ATP = UDP-N-acetyl-alpha-D-muramoyl-L-alanine + ADP + phosphate + H(+) [RHEA:23372]
Member: UDP-N-acetylmuramoyl-tripeptide--D-alanyl-D-alanine ligase (EC 6.3.2.10). Genes: C8D74_10570 (A0A4R8EZ39)
  D-alanyl-D-alanine + UDP-N-acetyl-alpha-D-muramoyl-L-alanyl-gamma-D-glutamyl-meso-2,6-diaminopimelate + ATP = UDP-N-acetyl-alpha-D-muramoyl-L-alanyl-gamma-D-glutamyl-meso-2,6-diaminopimeloyl-D-alanyl-D-alanine + ADP + phosphate + H(+) [RHEA:28374]
Member: phospho-N-acetylmuramoyl-pentapeptide-transferase (EC 2.7.8.13). Genes: mraY (C8D74_10569, A0A4R8F0S1)
  UDP-N-acetyl-alpha-D-muramoyl-L-alanyl-gamma-D-glutamyl-meso-2,6-diaminopimeloyl-D-alanyl-D-alanine + di-trans,octa-cis-undecaprenyl phosphate = di-trans,octa-cis-undecaprenyl diphospho-N-acetyl-alpha-D-muramoyl-L-alanyl-D-glutamyl-meso-2,6-diaminopimeloyl-D-alanyl-D-alanine + UMP [RHEA:28386]
Member: undecaprenyldiphospho-muramoylpentapeptide beta-N-acetylglucosaminyltransferase (EC 2.4.1.227). Genes: murG (C8D74_10242, A0A4R8F1N1)
  di-trans,octa-cis-undecaprenyl diphospho-N-acetyl-alpha-D-muramoyl-L-alanyl-D-glutamyl-meso-2,6-diaminopimeloyl-D-alanyl-D-alanine + UDP-N-acetyl-alpha-D-glucosamine = di-trans,octa-cis-undecaprenyl diphospho-[N-acetyl-alpha-D-glucosaminyl-(1->4)]-N-acetyl-alpha-D-muramoyl-L-alanyl-D-glutamyl-meso-2,6-diaminopimeloyl-D-alanyl-D-alanine + UDP + H(+) [RHEA:31227]
Other members. Genes: C8D74_10988 (A0A4R8ERV6), murJ (C8D74_10535, A0A4R8EU17), murE (C8D74_10571, A0A4R8EUN8)
